L-serine biosynthesis in Streptomyces albireticuli

Class: Amino-acid biosynthesis. Proteins placed by automatic annotation (unreviewed entries).

Sub-pathway: L-serine from 3-phospho-D-glycerate
Step 1 of 3: phosphoglycerate dehydrogenase (EC 1.1.1.95); 2-oxoglutarate reductase (EC 1.1.1.399). Genes: CK936_00560 (A0A2A2DH50)
  (2R)-3-phosphoglycerate + NAD(+) = 3-phosphooxypyruvate + NADH + H(+) [RHEA:12641]
  (R)-2-hydroxyglutarate + NAD(+) = 2-oxoglutarate + NADH + H(+) [RHEA:49612]
Step 2 of 3: phosphoserine transaminase (EC 2.6.1.52). Genes: serC (CK936_34970, A0A2A2CZ40)
  O-phospho-L-serine + 2-oxoglutarate = 3-phosphooxypyruvate + L-glutamate [RHEA:14329]
  4-(phosphooxy)-L-threonine + 2-oxoglutarate = (R)-3-hydroxy-2-oxo-4-phosphooxybutanoate + L-glutamate [RHEA:16573]
Step 3 of 3: phosphoserine phosphatase (EC 3.1.3.3). Genes: serB (CK936_01660, A0A2A2DGT2)
  O-phospho-L-serine + H2O = L-serine + phosphate [RHEA:21208]
  O-phospho-D-serine + H2O = D-serine + phosphate [RHEA:24873]
